One subsystem of EMBL GEMs Providencia heimbachae P12672, a genome-scale metabolic model of Providencia heimbachae P12672: 58 reactions and 27 genes.
The model file names no subsystems; reactions are grouped by the subsystem or pathway that their identifiers have in BiGG, VMH, KEGG or MetaCyc, so a group may be only a fragment of its pathway.

reaction | equation | compartment | EC | gene rule | PMID
Acyl-CoA dehydrogenase (butanoyl-CoA) | Butanoyl-CoA + Flavin adenine dinucleotide oxidized <=> Crotonoyl-CoA + Flavin adenine dinucleotide reduced | cytosol | 1.3.99.3 | WP_068439558.1 or WP_068440714.1 | -
3-hydroxyacyl-CoA dehydratase (3-hydroxybutanoyl-CoA) | (S)-3-Hydroxybutanoyl-CoA <=> Crotonoyl-CoA + H2O | cytosol | 4.2.1.55 | WP_068437718.1 or WP_068444999.1 | -
Acyl-CoA dehydrogenase (hexanoyl-CoA) | Flavin adenine dinucleotide oxidized + Hexanoyl-CoA (n-C6:0CoA) <=> Flavin adenine dinucleotide reduced + Trans-Hex-2-enoyl-CoA | cytosol | 1.3.99.3 | WP_068439558.1 or WP_068440714.1 | -
3-hydroxyacyl-CoA dehydratase (3-hydroxyhexanoyl-CoA) | (S)-3-Hydroxyhexanoyl-CoA <=> H2O + Trans-Hex-2-enoyl-CoA | cytosol | 4.2.1.74 | WP_068437718.1 or WP_068444999.1 | -
Acyl-CoA dehydrogenase (octanoyl-CoA) | Flavin adenine dinucleotide oxidized + Octanoyl-CoA (n-C8:0CoA) <=> Flavin adenine dinucleotide reduced + Trans-Oct-2-enoyl-CoA | cytosol | 1.3.99.3 | WP_068439558.1 or WP_068440714.1 | -
3-hydroxyacyl-CoA dehydratase (3-hydroxyoctanoyl-CoA) | (S)-3-Hydroxyoctanoyl-CoA <=> H2O + Trans-Oct-2-enoyl-CoA | cytosol | 4.2.1.74 | WP_068437718.1 or WP_068444999.1 | -
Acyl-CoA dehydrogenase (dodecanoyl-CoA) | Dodecanoyl-CoA (n-C12:0CoA) + Flavin adenine dinucleotide oxidized => Trans-Dodec-2-enoyl-CoA + Flavin adenine dinucleotide reduced | cytosol | 1.3.99.3 | WP_068439558.1 or WP_068440714.1 | -
3-hydroxyacyl-CoA dehydratase (3-hydroxydodecanoyl-CoA) | (S)-3-Hydroxydodecanoyl-CoA <=> Trans-Dodec-2-enoyl-CoA + H2O | cytosol | 4.2.1.74 | WP_068437718.1 or WP_068444999.1 | -
Acyl-CoA dehydrogenase (tetradecanoyl-CoA) | Flavin adenine dinucleotide oxidized + Tetradecanoyl-CoA (n-C14:0CoA) <=> Flavin adenine dinucleotide reduced + Trans-Tetradec-2-enoyl-CoA | cytosol | 1.3.99.3 | WP_068439558.1 or WP_068440714.1 | -
3-cis-2-trans-enoyl-CoA isomerase | Tetradecenoyl-CoA (n-C14:1CoA) <=> Trans-Tetradec-2-enoyl-CoA | cytosol | 5.3.3.8 | WP_068437718.1 or WP_068442566.1 | -
3-hydroxyacyl-CoA dehydratase (3-hydroxytetradecanoyl-CoA) | (S)-3-Hydroxytetradecanoyl-CoA <=> H2O + Trans-Tetradec-2-enoyl-CoA | cytosol | 4.2.1.74 | WP_068437718.1 or WP_068444999.1 | -
Acyl-CoA dehydrogenase (octadecanoyl-CoA) | Flavin adenine dinucleotide oxidized + Stearoyl-CoA (n-C18:0CoA) <=> Flavin adenine dinucleotide reduced + Trans-Octadec-2-enoyl-CoA | cytosol | - | WP_068439558.1 or WP_068440714.1 | -
3-cis-2-trans-enoyl-CoA isomerase | Octadecenoyl-CoA (n-C18:1CoA) <=> Trans-Octadec-2-enoyl-CoA | cytosol | 5.3.3.8 | WP_068437718.1 or WP_068442566.1 | -
3-hydroxyacyl-CoA dehydratase (3-hydroxyoctadecanoyl-CoA) | (S)-3-Hydroxyoctadecanoyl-CoA <=> H2O + Trans-Octadec-2-enoyl-CoA | cytosol | 4.2.1.134 | WP_068437718.1 or WP_068444999.1 | -
3-cis-2-trans-enoyl-CoA isomerase | Hexadecenoyl-CoA (n-C16:1CoA) <=> Trans-Hexadec-2-enoyl-CoA | cytosol | 5.3.3.8 | WP_068437718.1 or WP_068442566.1 | -
Acyl-CoA dehydrogenase (hexadecanoyl-CoA) | Flavin adenine dinucleotide oxidized + Palmitoyl-CoA (n-C16:0CoA) <=> Flavin adenine dinucleotide reduced + Trans-Hexadec-2-enoyl-CoA | cytosol | 1.3.99.3 | WP_068439558.1 or WP_068440714.1 | -
3-hydroxyacyl-CoA dehydratase (3-hydroxyhexadecanoyl-CoA) | (S)-3-Hydroxyhexadecanoyl-CoA <=> H2O + Trans-Hexadec-2-enoyl-CoA | cytosol | 4.2.1.74 | WP_068437718.1 or WP_068444999.1 | -
Phosphatidic acid synthase (Ecoli) | Glycerol 3-phosphate + 0.14 Cis-hexadec-9-enoyl-[acyl-carrier protein] (n-C16:1) + 0.04 Myristoyl-ACP (n-C14:0ACP) + Cis-octadec-11-enoyl-[acyl-carrier protein] (n-C18:1) + 0.72 Palmitoyl-ACP (n-C16:0ACP) + 0.1 Cis-tetradec-7-enoyl-[acyl-carrier protein] (n-C14:1) => 2 Acyl carrier protein + 0.02 Phosphatidate (E.coli) | cytosol | - | WP_068437333.1 and WP_068441116.1 | -
Acetyl-CoA ACP transacylase | Acyl carrier protein + Acetyl-CoA <=> Acetyl-ACP + Coenzyme A | cytosol | 2.3.1.86 | WP_068440288.1 or WP_068440473.1 or WP_068446525.1 or (WP_068444659.1 and WP_068446525.1) | -
Beta-ketoacyl-ACP synthase | Acetyl-ACP + H+ + Malonyl-[acyl-carrier protein] => Acyl carrier protein + Acetoacetyl-ACP + CO2 | cytosol | 2.3.1.86 | WP_068440288.1 or WP_068440473.1 or WP_068444657.1 or WP_068444970.1 | -
Malonyl-CoA-ACP transacylase | Acyl carrier protein + Malonyl-CoA <=> Coenzyme A + Malonyl-[acyl-carrier protein] | cytosol | 2.3.1.86 | WP_068444663.1 or (WP_068444659.1 and WP_068444663.1) | -
Beta-ketoacyl-ACP synthase (2) | Acetyl-CoA + H+ + Malonyl-[acyl-carrier protein] => Acetoacetyl-ACP + CO2 + Coenzyme A | cytosol | 2.3.1.180 | WP_068440288.1 or WP_068440473.1 or WP_068446525.1 | -
3-hydroxy-myristoyl-ACP synthesis | Dodecanoyl-ACP (n-C12:0ACP) + 2 H+ + Malonyl-[acyl-carrier protein] + Nicotinamide adenine dinucleotide phosphate - reduced => (R)-3-Hydroxytetradecanoyl-[acyl-carrier protein] + Acyl carrier protein + CO2 + Nicotinamide adenine dinucleotide phosphate | cytosol | - | (WP_068444657.1 and WP_068444661.1) or (WP_068444661.1 and WP_068444970.1) | -
Malonyl-ACP decarboxylase | H+ + Malonyl-[acyl-carrier protein] => Acetyl-ACP + CO2 | cytosol | 4.1.1.87 | WP_068440288.1 or WP_068440473.1 or WP_068444970.1 | -
CDP-Diacylglycerol synthetase (Ecoli) | CTP + H+ + 0.02 Phosphatidate (E.coli) <=> Diphosphate + 0.02 CDPdiacylglycerol (E coli) | cytosol | - | WP_068441269.1 | -
CDP-Diacylglycerol pyrophostatase (Ecoli) | H2O + 0.02 CDPdiacylglycerol (E coli) => CMP + 2 H+ + 0.02 Phosphatidate (E.coli) | cytosol | - | WP_068441607.1 | -
Phosphatidylglycerol synthase (Ecoli) | Glycerol 3-phosphate + 0.02 CDPdiacylglycerol (E coli) <=> CMP + H+ + 0.02 Phosphatidylglycerophosphate (Ecoli) | cytosol | - | WP_068442837.1 | -
Phosphatidylglycerol phosphate phosphatase (Ecoli) | H2O + 0.02 Phosphatidylglycerophosphate (Ecoli) => Phosphate + 0.02 Phosphatidylglycerol (Ecoli) | cytosol | 3.1.3.27 | WP_068439287.1 or WP_068444078.1 | -
Phosphatidylserine syntase (Ecoli) | L-Serine + 0.02 CDPdiacylglycerol (E coli) <=> CMP + H+ + 0.02 Phosphatidylserine (Ecoli) | cytosol | - | WP_068441356.1 | -
Phosphatidylserine decarboxylase (Ecoli) | H+ + 0.02 Phosphatidylserine (Ecoli) => CO2 + 0.02 Phosphatidylethanolamine (ecoli) | cytosol | 4.1.1.65 | - | -
Acetyl-CoA C-acetyltransferase | 2 Acetyl-CoA <=> Acetoacetyl-CoA + Coenzyme A | cytosol | 2.3.1.9 | WP_068437714.1 or WP_068445001.1 | -
3-hydroxyacyl-CoA dehydrogenase (acetoacetyl-CoA) | Acetoacetyl-CoA + H+ + Nicotinamide adenine dinucleotide - reduced <=> (S)-3-Hydroxybutanoyl-CoA + Nicotinamide adenine dinucleotide | cytosol | 1.1.1.35 | WP_068437718.1 or WP_068444999.1 | -
3-hydroxyacyl-CoA dehydrogenase (acetoacetyl-CoA) | (S)-3-Hydroxybutanoyl-CoA + Nicotinamide adenine dinucleotide => Acetoacetyl-CoA + H+ + Nicotinamide adenine dinucleotide - reduced | cytosol | 1.1.1.35 | WP_068437718.1 or WP_068442566.1 or WP_068444999.1 | -
3-ketoacyl-CoA thiolase | Acetoacetyl-CoA + Coenzyme A => 2 Acetyl-CoA | cytosol | 2.3.1.9 | WP_068437714.1 or WP_068445001.1 | -
Acetyl-CoA C-acyltransferase (butanoyl-CoA) (r) | Acetyl-CoA + Butanoyl-CoA <=> 3-Oxohexanoyl-CoA + Coenzyme A | cytosol | 2.3.1.9 | WP_068437714.1 or WP_068445001.1 | -
3-hydroxyacyl-CoA dehydrogenase (3-oxohexanoyl-CoA) | 3-Oxohexanoyl-CoA + H+ + Nicotinamide adenine dinucleotide - reduced <=> (S)-3-Hydroxyhexanoyl-CoA + Nicotinamide adenine dinucleotide | cytosol | 1.1.1.35 | WP_068437718.1 or WP_068444999.1 | -
3-hydroxyacyl-CoA dehydrogenase (3-oxohexanoyl-CoA) | (S)-3-Hydroxyhexanoyl-CoA + Nicotinamide adenine dinucleotide => 3-Oxohexanoyl-CoA + H+ + Nicotinamide adenine dinucleotide - reduced | cytosol | 1.1.1.35 | WP_068437718.1 or WP_068442566.1 or WP_068444999.1 | -
Acetyl-CoA C-acyltransferase (hexanoyl-CoA) (r) | Acetyl-CoA + Hexanoyl-CoA (n-C6:0CoA) <=> 3-Oxooctanoyl-CoA + Coenzyme A | cytosol | 2.3.1.9 | WP_068437714.1 or WP_068445001.1 | -
3-hydroxyacyl-CoA dehydrogenase (3-oxooctanoyl-CoA) | 3-Oxooctanoyl-CoA + H+ + Nicotinamide adenine dinucleotide - reduced <=> (S)-3-Hydroxyoctanoyl-CoA + Nicotinamide adenine dinucleotide | cytosol | 1.1.1.35 | WP_068437718.1 or WP_068444999.1 | -
3-hydroxyacyl-CoA dehydrogenase (3-oxooctanoyl-CoA) | (S)-3-Hydroxyoctanoyl-CoA + Nicotinamide adenine dinucleotide => 3-Oxooctanoyl-CoA + H+ + Nicotinamide adenine dinucleotide - reduced | cytosol | 1.1.1.35 | WP_068437718.1 or WP_068442566.1 or WP_068444999.1 | -
Acetyl-CoA C-acyltransferase (octanoyl-CoA) (r) | Acetyl-CoA + Octanoyl-CoA (n-C8:0CoA) <=> 3-Oxodecanoyl-CoA + Coenzyme A | cytosol | 2.3.1.9 | WP_068437714.1 or WP_068445001.1 | -
3-hydroxyacyl-CoA dehydrogenase (3-oxodecanoyl-CoA) | 3-Oxodecanoyl-CoA + H+ + Nicotinamide adenine dinucleotide - reduced <=> (S)-3-Hydroxydecanoyl-CoA + Nicotinamide adenine dinucleotide | cytosol | 1.1.1.35 | WP_068437718.1 or WP_068444999.1 | -
3-hydroxyacyl-CoA dehydratase (3-hydroxydecanoyl-CoA) | (S)-3-Hydroxydecanoyl-CoA <=> Trans-Dec-2-enoyl-CoA + H2O | cytosol | 4.2.1.74 | WP_068437718.1 or WP_068444999.1 | -
Acyl-CoA dehydrogenase (decanoyl-CoA) | Decanoyl-CoA (n-C10:0CoA) + Flavin adenine dinucleotide oxidized <=> Trans-Dec-2-enoyl-CoA + Flavin adenine dinucleotide reduced | cytosol | 1.3.99.3 | WP_068439558.1 or WP_068440714.1 | -
3-hydroxyacyl-CoA dehydrogenase (3-oxodecanoyl-CoA) | (S)-3-Hydroxydecanoyl-CoA + Nicotinamide adenine dinucleotide => 3-Oxodecanoyl-CoA + H+ + Nicotinamide adenine dinucleotide - reduced | cytosol | 1.1.1.35 | WP_068437718.1 or WP_068442566.1 or WP_068444999.1 | -
Acetyl-CoA C-acyltransferase (dodecanoyl-CoA) (r) | Acetyl-CoA + Dodecanoyl-CoA (n-C12:0CoA) <=> 3-Oxotetradecanoyl-CoA + Coenzyme A | cytosol | 2.3.1.9 | WP_068437714.1 or WP_068445001.1 | -
3-hydroxyacyl-CoA dehydrogenase (3-oxotetradecanoyl-CoA) | 3-Oxotetradecanoyl-CoA + H+ + Nicotinamide adenine dinucleotide - reduced <=> (S)-3-Hydroxytetradecanoyl-CoA + Nicotinamide adenine dinucleotide | cytosol | 1.1.1.35 | WP_068437718.1 or WP_068444999.1 | -
3-hydroxyacyl-CoA dehydrogenase (3-oxotetradecanoyl-CoA) | (S)-3-Hydroxytetradecanoyl-CoA + Nicotinamide adenine dinucleotide => 3-Oxotetradecanoyl-CoA + H+ + Nicotinamide adenine dinucleotide - reduced | cytosol | 1.1.1.35 | WP_068437718.1 or WP_068442566.1 or WP_068444999.1 | -
Acetyl-CoA C-acyltransferase (tetradecanoyl-CoA) (r) | Acetyl-CoA + Tetradecanoyl-CoA (n-C14:0CoA) <=> 3-Oxohexadecanoyl-CoA + Coenzyme A | cytosol | 2.3.1.9 | WP_068437714.1 or WP_068445001.1 | -
3-hydroxyacyl-CoA dehydrogenase (3-oxohexadecanoyl-CoA) | 3-Oxohexadecanoyl-CoA + H+ + Nicotinamide adenine dinucleotide - reduced <=> (S)-3-Hydroxyhexadecanoyl-CoA + Nicotinamide adenine dinucleotide | cytosol | 1.1.1.35 | WP_068437718.1 or WP_068444999.1 | -
3-hydroxyacyl-CoA dehydrogenase (3-oxohexadecanoyl-CoA) | (S)-3-Hydroxyhexadecanoyl-CoA + Nicotinamide adenine dinucleotide => 3-Oxohexadecanoyl-CoA + H+ + Nicotinamide adenine dinucleotide - reduced | cytosol | 1.1.1.35 | WP_068437718.1 or WP_068442566.1 or WP_068444999.1 | -
Acetyl-CoA acyltransferase (hexadecanoyl-CoA), (r) | 3-Oxooctadecanoyl-CoA + Coenzyme A <=> Acetyl-CoA + Palmitoyl-CoA (n-C16:0CoA) | cytosol | - | WP_068437714.1 or WP_068445001.1 | -
Acetyl-CoA carboxylase | Acetyl-CoA + ATP + Bicarbonate => ADP + H+ + Malonyl-CoA + Phosphate | cytosol | 6.4.1.2 | WP_068440770.1 and WP_068440773.1 and WP_068441305.1 and WP_068444946.1 | -
Acetyl-CoA C-acyltransferase (decanoyl-CoA) (r) | 3-Oxododecanoyl-CoA + Coenzyme A => Acetyl-CoA + Decanoyl-CoA (n-C10:0CoA) | cytosol | 2.3.1.9 | WP_068437714.1 or WP_068445001.1 | -
3-hydroxyacyl-CoA dehydrogenase (3-oxododecanoyl-CoA) | 3-Oxododecanoyl-CoA + H+ + Nicotinamide adenine dinucleotide - reduced <=> (S)-3-Hydroxydodecanoyl-CoA + Nicotinamide adenine dinucleotide | cytosol | 1.1.1.35 | WP_068437718.1 or WP_068444999.1 | -
3-hydroxyacyl-CoA dehydrogenase (3-oxododecanoyl-CoA) | (S)-3-Hydroxydodecanoyl-CoA + Nicotinamide adenine dinucleotide => 3-Oxododecanoyl-CoA + H+ + Nicotinamide adenine dinucleotide - reduced | cytosol | 1.1.1.35 | WP_068437718.1 or WP_068442566.1 or WP_068444999.1 | -
3-hydroxyacyl-CoA dehydrogenase (3-oxooctadecanoyl-CoA), peroxisomal | 3-Oxooctadecanoyl-CoA + H+ + Nicotinamide adenine dinucleotide - reduced <=> (S)-3-Hydroxyoctadecanoyl-CoA + Nicotinamide adenine dinucleotide | cytosol | 1.1.1.35 | WP_068437718.1 or WP_068444999.1 | -
3-hydroxyacyl-CoA dehydrogenase (3-oxooctadecanoyl-CoA) | (S)-3-Hydroxyoctadecanoyl-CoA + Nicotinamide adenine dinucleotide => 3-Oxooctadecanoyl-CoA + H+ + Nicotinamide adenine dinucleotide - reduced | cytosol | 1.1.1.35 | WP_068437718.1 or WP_068442566.1 or WP_068444999.1 | -

Genes: WP_068437714.1, WP_068445001.1, WP_068440770.1, WP_068440773.1, WP_068441305.1, WP_068444946.1, WP_068439558.1, WP_068440714.1, WP_068440288.1, WP_068440473.1, WP_068446525.1, WP_068444659.1, WP_068441607.1, WP_068437718.1, WP_068442566.1, WP_068441269.1, WP_068444999.1, WP_068444657.1, WP_068444970.1, WP_068444661.1, WP_068444663.1, WP_068437333.1, WP_068441116.1, WP_068439287.1, WP_068444078.1, WP_068442837.1, WP_068441356.1

Subsystem: Membrane Lipid Metabolism